Aminoacyl-tRNA biosynthesis - Bradymonas sediminis
KEGG pathway bsed00970
Organism: Bradymonas sediminis (Prokaryotes > Bacteria > Deltaproteobacteria > Bradymonas)
Genes are placed on KEGG's reference pathway by orthology. The organism may not use every step.
Only part of this genome's gene assignments is listed here.
Class: Genetic Information Processing > Translation

## Reactions
* L-Tyrosine => L-Tyrosyl-tRNA(Tyr). ATP + L-Tyrosine + tRNA(Tyr) <=> AMP + Diphosphate + L-Tyrosyl-tRNA(Tyr) (R02918, EC 6.1.1.1). Catalysed by tyrosyl-tRNA synthetase: DN745_03890.
* L-Alanine => L-Alanyl-tRNA. ATP + L-Alanine + tRNA(Ala) <=> AMP + Diphosphate + L-Alanyl-tRNA (R03038, EC 6.1.1.7). Catalysed by alanyl-tRNA synthetase: DN745_07425.
* L-Arginine => L-Arginyl-tRNA(Arg). ATP + L-Arginine + tRNA(Arg) <=> AMP + Diphosphate + L-Arginyl-tRNA(Arg) (R03646, EC 6.1.1.19). Catalysed by arginyl-tRNA synthetase: DN745_14310.
* L-Asparagine => L-Asparaginyl-tRNA(Asn). ATP + L-Asparagine + tRNA(Asn) <=> AMP + Diphosphate + L-Asparaginyl-tRNA(Asn) (R03648, EC 6.1.1.22). Catalysed by asparaginyl-tRNA synthetase: DN745_06130.
* L-Asparaginyl-tRNA(Asn) => L-Aspartyl-tRNA(Asn). L-Asparaginyl-tRNA(Asn) + L-Glutamate + Orthophosphate + ADP <=> L-Aspartyl-tRNA(Asn) + L-Glutamine + ATP + H2O (R04212, EC 6.3.5.6). Catalysed by aspartyl-tRNA(Asn)/glutamyl-tRNA(Gln) amidotransferase subunit A: DN745_11015; aspartyl-tRNA(Asn)/glutamyl-tRNA(Gln) amidotransferase subunit B: DN745_11010; aspartyl-tRNA(Asn)/glutamyl-tRNA(Gln) amidotransferase subunit C: DN745_11020.
* L-Cysteine => L-Cysteinyl-tRNA(Cys). ATP + L-Cysteine + tRNA(Cys) <=> AMP + Diphosphate + L-Cysteinyl-tRNA(Cys) (R03650, EC 6.1.1.16). Catalysed by cysteinyl-tRNA synthetase: DN745_16635.
* L-Glutamine => Glutaminyl-tRNA. ATP + L-Glutamine + tRNA(Gln) <=> AMP + Diphosphate + Glutaminyl-tRNA (R03652, EC 6.1.1.18). Catalysed by glutaminyl-tRNA synthetase: DN745_05830.
* Glutaminyl-tRNA => L-Glutamyl-tRNA(Gln). Glutaminyl-tRNA + L-Glutamate + Orthophosphate + ADP <=> L-Glutamyl-tRNA(Gln) + L-Glutamine + ATP + H2O (R03905, EC 6.3.5.7). Catalysed by aspartyl-tRNA(Asn)/glutamyl-tRNA(Gln) amidotransferase subunit A: DN745_11015; aspartyl-tRNA(Asn)/glutamyl-tRNA(Gln) amidotransferase subunit B: DN745_11010; aspartyl-tRNA(Asn)/glutamyl-tRNA(Gln) amidotransferase subunit C: DN745_11020.
* Glycine => Glycyl-tRNA(Gly). ATP + Glycine + tRNA(Gly) <=> AMP + Diphosphate + Glycyl-tRNA(Gly) (R03654, EC 6.1.1.14). Catalysed by glycyl-tRNA synthetase alpha chain: DN745_16530; glycyl-tRNA synthetase beta chain: DN745_16525.
* L-Histidine => L-Histidyl-tRNA(His). ATP + L-Histidine + tRNA(His) <=> AMP + Diphosphate + L-Histidyl-tRNA(His) (R03655, EC 6.1.1.21). Catalysed by histidyl-tRNA synthetase: hisS (DN745_02125).
* L-Isoleucine => L-Isoleucyl-tRNA(Ile). ATP + L-Isoleucine + tRNA(Ile) <=> AMP + Diphosphate + L-Isoleucyl-tRNA(Ile) (R03656, EC 6.1.1.5). Catalysed by isoleucyl-tRNA synthetase: DN745_18985.
* L-Leucine => L-Leucyl-tRNA. ATP + L-Leucine + tRNA(Leu) <=> AMP + Diphosphate + L-Leucyl-tRNA (R03657, EC 6.1.1.4). Catalysed by leucyl-tRNA synthetase: DN745_07105.
* L-Lysine => L-Lysyl-tRNA. ATP + L-Lysine + tRNA(Lys) <=> AMP + Diphosphate + L-Lysyl-tRNA (R03658, EC 6.1.1.6). Catalysed by lysyl-tRNA synthetase, class I: DN745_10565.
* L-Methionine => L-Methionyl-tRNA. ATP + L-Methionine + tRNA(Met) <=> AMP + Diphosphate + L-Methionyl-tRNA (R03659, EC 6.1.1.10). Catalysed by methionyl-tRNA synthetase: DN745_05365.
* L-Methionyl-tRNA + 10-Formyltetrahydrofolate <=> Tetrahydrofolate + N-Formylmethionyl-tRNA (R03940, EC 2.1.2.9). Catalysed by methionyl-tRNA formyltransferase: DN745_07950.
* L-Phenylalanine => L-Phenylalanyl-tRNA(Phe). ATP + L-Phenylalanine + tRNA(Phe) <=> AMP + Diphosphate + L-Phenylalanyl-tRNA(Phe) (R03660, EC 6.1.1.20). Catalysed by phenylalanyl-tRNA synthetase alpha chain: DN745_02865; phenylalanyl-tRNA synthetase beta chain: DN745_02860.
* L-Proline => L-Prolyl-tRNA(Pro). ATP + L-Proline + tRNA(Pro) <=> AMP + Diphosphate + L-Prolyl-tRNA(Pro) (R03661, EC 6.1.1.15). Catalysed by prolyl-tRNA synthetase: DN745_17955.
* L-Serine => L-Seryl-tRNA(Ser). ATP + L-Serine + tRNA(Ser) <=> AMP + Diphosphate + L-Seryl-tRNA(Ser) (R03662, EC 6.1.1.11). Catalysed by seryl-tRNA synthetase: DN745_07260.
* L-Threonine => L-Threonyl-tRNA(Thr). ATP + L-Threonine + tRNA(Thr) <=> AMP + Diphosphate + L-Threonyl-tRNA(Thr) (R03663, EC 6.1.1.3). Catalysed by threonyl-tRNA synthetase: DN745_09380.
* L-Tryptophan => L-Tryptophanyl-tRNA(Trp). ATP + L-Tryptophan + tRNA(Trp) <=> AMP + Diphosphate + L-Tryptophanyl-tRNA(Trp) (R03664, EC 6.1.1.2). Catalysed by tryptophanyl-tRNA synthetase: trpS (DN745_10195).
* L-Valine => L-Valyl-tRNA(Val). ATP + L-Valine + tRNA(Val) <=> AMP + Diphosphate + L-Valyl-tRNA(Val) (R03665, EC 6.1.1.9). Catalysed by valyl-tRNA synthetase: DN745_16560.
* L-Aspartate => L-Aspartyl-tRNA(Asp). tRNA(Asp) + L-Aspartate + ATP <=> L-Aspartyl-tRNA(Asp) + Diphosphate + AMP (R05577, EC 6.1.1.12). Catalysed by aspartyl-tRNA synthetase: DN745_03395.
* L-Glutamate => L-Glutamyl-tRNA(Glu). tRNA(Glu) + L-Glutamate + ATP <=> L-Glutamyl-tRNA(Glu) + Diphosphate + AMP (R05578, EC 6.1.1.17). Catalysed by glutamyl-tRNA synthetase: DN745_06090, gluQ (DN745_16110).
* L-Serine => L-Seryl-tRNA(Sec). ATP + L-Serine + tRNA(Sec) <=> AMP + Diphosphate + L-Seryl-tRNA(Sec) (R08218, EC 6.1.1.11). Catalysed by seryl-tRNA synthetase: DN745_07260.

## Other genes on the map
* DN745_12110: tRNA-Arg [K14219]
* DN745_13145: tRNA-Asp [K14221]
* DN745_13150: tRNA-Asp [K14221]
* DN745_12615: tRNA-Cys [K14222]
* DN745_17990: tRNA-Trp [K14235]
* DN745_17970: tRNA-Tyr [K14236]
